Organism: Ctenopharyngodon idella. Proteins placed by automatic annotation (unreviewed entries).

Sub-pathway: lanosterol from farnesyl diphosphate
Step 1 of 3: squalene synthase (EC 2.5.1.21). Genes: W5S144
  2 (2E,6E)-farnesyl diphosphate + NADPH + H(+) = squalene + 2 diphosphate + NADP(+) [RHEA:32295]
  2 (2E,6E)-farnesyl diphosphate + NADH + H(+) = squalene + 2 diphosphate + NAD(+) [RHEA:32299]
  2 (2E,6E)-farnesyl diphosphate = presqualene diphosphate + diphosphate [RHEA:22672]
  presqualene diphosphate + NADPH + H(+) = squalene + diphosphate + NADP(+) [RHEA:22232]
  presqualene diphosphate + NADH + H(+) = squalene + diphosphate + NAD(+) [RHEA:22228]

Pathway: lanosterol biosynthesis (terpene metabolism) in Ctenopharyngodon idella.
